Pathway: Sulfur relay system - Micropterus salmoides (largemouth bass)
KEGG pathway msam04122
Organism: Micropterus salmoides (largemouth bass) (Eukaryotes > Animals > Fishes > other Teleostei)
Genes are placed on KEGG's reference pathway by orthology. The organism may not use every step.
Class: Genetic Information Processing > Folding, sorting and degradation

Interactions and regulation (reference wiring, genes placed by orthology)
- Key: -> activation, -| inhibition, => induced expression, =| repressed expression, --- binding, -+- dissociation, ..> indirect effect, -/- lost interaction, ... state change.
- nfs1 -> mpst/119898626 [TST]
- mpst/119898626 [TST] -> mocs3
- ctu1 -> ctu2
- nfs1 -> mocs3
- urm1 -> mocs3
- 119914871 [MOCS2B]/119914872 [MOCS2B] --- mocs3

Genes
- mpst (119885434): 3-mercaptopyruvate sulfurtransferase [K01011; EC 2.8.1.1, 2.8.1.2]
- 119898626: 3-mercaptopyruvate sulfurtransferase-like [K01011; EC 2.8.1.1, 2.8.1.2]
- 119914871: molybdopterin synthase catalytic subunit-like [K03635; EC 2.8.1.12]
- 119914872: molybdopterin synthase catalytic subunit-like [K03635; EC 2.8.1.12]
- nfs1 (119886726): LOW QUALITY PROTEIN: cysteine desulfurase, mitochondrial [K04487; EC 2.8.1.7]
- mocs3 (119910080): LOW QUALITY PROTEIN: adenylyltransferase and sulfurtransferase MOCS3 [K11996; EC 2.7.7.80, 2.8.1.11]
- urm1 (119914764): ubiquitin-related modifier 1 [K12161]
- ctu1 (119892149): cytoplasmic tRNA 2-thiolation protein 1 [K14168; EC 2.7.7.-]
- ctu2 (119917484): cytoplasmic tRNA 2-thiolation protein 2 [K14169]
